Nicotinate and nicotinamide metabolism - Clostridioides difficile 630
KEGG pathway pdc00760
Organism: Clostridioides difficile 630 (Prokaryotes > Bacteria > Clostridia > Clostridioides)
The steps and any description are KEGG's general ones. This genome's genes are matched to them by orthology.
Class: Metabolism > Metabolism of cofactors and vitamins

NAD biosynthesis, aspartate => quinolinate => NAD (module M00115, complete in this genome):
(1) L-Aspartate => Iminoaspartate. L-Aspartate + Oxygen <=> Iminoaspartate + Hydrogen peroxide (R00481, EC 1.4.3.16). Catalysed by L-aspartate oxidase: nadB (CDIF630_02611).
(2) Iminoaspartate => Quinolinate. Quinolinate + 2 H2O + Orthophosphate <=> Iminoaspartate + Glycerone phosphate (R04292, EC 2.5.1.72). Catalysed by quinolinate synthase: nadA (CDIF630_02612).
(3) Quinolinate => Nicotinate D-ribonucleotide. Nicotinate D-ribonucleotide + Diphosphate + CO2 <=> Quinolinate + 5-Phospho-alpha-D-ribose 1-diphosphate (R03348, EC 2.4.2.19). Catalysed by nicotinate-nucleotide pyrophosphorylase (carboxylating): nadC (CDIF630_02610).
(4) Nicotinate D-ribonucleotide <=> Deamino-NAD+. ATP + Nicotinate D-ribonucleotide <=> Diphosphate + Deamino-NAD+ (R03005, EC 2.7.7.18). Catalysed by nicotinate-nucleotide adenylyltransferase: nadD (CDIF630_02776).
(5) Deamino-NAD+ => NAD+. ATP + Deamino-NAD+ + Ammonia <=> AMP + Diphosphate + NAD+ (R00189, EC 6.3.1.5). Catalysed by NAD+ synthase: nadE (CDIF630_00913).

Further reactions:
- Nicotinate D-ribonucleotide <=> Nicotinate. Nicotinate D-ribonucleotide + Diphosphate + ADP + Orthophosphate <=> Nicotinate + 5-Phospho-alpha-D-ribose 1-diphosphate + ATP + H2O + H+ (R01724, EC 6.3.4.21). Catalysed by nicotinate phosphoribosyltransferase: pncB (CDIF630_03858).
- Nicotinate D-ribonucleotide => Nicotinate D-ribonucleoside. Nicotinate D-ribonucleotide + H2O <=> Nicotinate D-ribonucleoside + Orthophosphate (R03346, EC 3.1.3.5). Catalysed by 5'-nucleotidase / UDP-sugar diphosphatase: CDIF630_02789.
- Nicotinate D-ribonucleoside <=> Nicotinate. Nicotinate D-ribonucleoside + Orthophosphate <=> Nicotinate + alpha-D-Ribose 1-phosphate + H+ (R02295, EC 2.4.2.1). Catalysed by purine-nucleoside phosphorylase: pupG (CDIF630_01373).
- Nicotinamide D-ribonucleotide <=> NAD+. ATP + Nicotinamide D-ribonucleotide <=> Diphosphate + NAD+ (R00137, EC 2.7.7.18). Catalysed by nicotinate-nucleotide adenylyltransferase: nadD.
- NAD+ => NADP+. ATP + NAD+ <=> ADP + NADP+ (R00104, EC 2.7.1.23). Catalysed by NAD+ kinase: ppnK (CDIF630_01189).
- NAD+ => Nicotinamide. NAD+ + Histone N6-acetyl-L-lysine + H2O <=> Nicotinamide + Histone-L-lysine + O-Acetyl-ADP-ribose + H+ (R10633, EC 2.3.1.286). Catalysed by NAD-dependent protein deacetylase/lipoamidase: npdA (CDIF630_01458).
- NAD+ => Nicotinamide. NAD+ + Protein N6-acetyl-L-lysine + H2O <=> Nicotinamide + Protein lysine + O-Acetyl-ADP-ribose + H+ (R10634, EC 2.3.1.286). Catalysed by NAD-dependent protein deacetylase/lipoamidase: npdA.
- Nicotinamide D-ribonucleotide => Nicotinamide-beta-riboside. Nicotinamide D-ribonucleotide + H2O <=> Nicotinamide-beta-riboside + Orthophosphate (R02323, EC 3.1.3.5). Catalysed by 5'-nucleotidase / UDP-sugar diphosphatase: CDIF630_02789.
- Nicotinamide-beta-riboside <=> Nicotinamide. Nicotinamide-beta-riboside + Orthophosphate <=> Nicotinamide + alpha-D-Ribose 1-phosphate (R02294, EC 2.4.2.1). Catalysed by purine-nucleoside phosphorylase: pupG.

Modules complete in this genome:
- NAD biosynthesis, aspartate => quinolinate => NAD (M00115)
